A KEGG organism pathway
Organism: Paenibacillus tritici (Prokaryotes > Bacteria > Bacilli > Paenibacillus)
Genes are placed on KEGG's reference pathway by orthology. The organism may not use every step.

## Reaction sequence 1 (genes listed for only part of it)
Step 1: Pyruvate => (R)-2-Methylmalate. Reaction R07399. No gene is listed for this step.
Step 2: (R)-2-Methylmalate <=> 2-Methylmaleate. (R)-2-Methylmalate <=> 2-Methylmaleate + H2O (R03896, EC 4.2.1.35). Catalysed by 3-isopropylmalate/(R)-2-methylmalate dehydratase large subunit: leuC (KDC22_20620); 3-isopropylmalate/(R)-2-methylmalate dehydratase small subunit: leuD (KDC22_20615).
Step 3: 2-Methylmaleate <=> D-erythro-3-Methylmalate. 2-Methylmaleate + H2O <=> D-erythro-3-Methylmalate (R03898, EC 4.2.1.35). Catalysed by 3-isopropylmalate/(R)-2-methylmalate dehydratase large subunit: leuC; 3-isopropylmalate/(R)-2-methylmalate dehydratase small subunit: leuD.
Step 4: D-erythro-3-Methylmalate <=> 2-Oxobutanoate. 2-Oxobutanoate + CO2 + NADH + H+ <=> D-erythro-3-Methylmalate + NAD+ (R00994, EC 1.1.1.85). Catalysed by 3-isopropylmalate dehydrogenase: leuB (KDC22_06615).

## Further reactions
Pyruvate => (S)-2-Acetolactate. (S)-2-Acetolactate + CO2 <=> 2 Pyruvate (R00226, EC 2.2.1.6). Catalysed by acetolactate synthase I/II/III large subunit: ilvB (KDC22_06555), ilvB (KDC22_07590), KDC22_21085, KDC22_30065; acetolactate synthase I/III small subunit: ilvN (KDC22_06560).
Itaconate <=> Itaconyl-CoA. ATP + Itaconate + CoA <=> ADP + Orthophosphate + Itaconyl-CoA (R02404, EC 6.2.1.5). Catalysed by succinyl-CoA synthetase alpha subunit: sucD (KDC22_19605); succinyl-CoA synthetase beta subunit: sucC (KDC22_19610).

The pathway described above: C5-Branched dibasic acid metabolism - Paenibacillus tritici
KEGG pathway ptri00660
Class: Metabolism > Carbohydrate metabolism
